RNA processing > RNA modification > tRNA methylation > tRNA uridine-methyltransferase (TRM2)
Malus domestica, MapMan bin assignment (PLAZA 5.0)

Identifier: 16.5.7.7
Parent bin: RNA processing > RNA modification > tRNA methylation

Genes assigned to this bin (3):
- MD03G1116700
- MD11G1134700
- MD17G1179000
